Phenylalanine, tyrosine and tryptophan biosynthesis - Pyxicephalus adspersus (African bullfrog)
KEGG pathway pads00400
Organism: Pyxicephalus adspersus (African bullfrog) (Eukaryotes > Animals > Amphibians > Anura)
The steps and any description are KEGG's general ones. This genome's genes are matched to them by orthology.
Only part of this genome's gene assignments is listed here.
Class: Metabolism > Amino acid metabolism

[Reactions]
* Phenylpyruvate <=> L-Phenylalanine. L-Phenylalanine + 2-Oxoglutarate <=> Phenylpyruvate + L-Glutamate (R00694, EC 2.6.1.1, 2.6.1.5). Catalysed by tyrosine aminotransferase: TAT (140338342); aspartate aminotransferase, cytoplasmic: 140322343, GOT1 (140339496); aspartate aminotransferase, mitochondrial: GOT2 (140338539).
* 3-(4-Hydroxyphenyl)pyruvate <=> L-Tyrosine. L-Tyrosine + 2-Oxoglutarate <=> 3-(4-Hydroxyphenyl)pyruvate + L-Glutamate (R00734, EC 2.6.1.1, 2.6.1.5). Catalysed by tyrosine aminotransferase: TAT; aspartate aminotransferase, cytoplasmic: 140322343, GOT1; aspartate aminotransferase, mitochondrial: GOT2.
* L-Phenylalanine => Phenylpyruvate. L-Phenylalanine + H2O + Oxygen <=> Phenylpyruvate + Ammonia + Hydrogen peroxide (R00689, EC 1.4.3.2). Catalysed by L-amino-acid oxidase: IL4I1 (140340932).
* L-Phenylalanine => L-Tyrosine. Tetrahydrobiopterin + L-Phenylalanine + Oxygen <=> Dihydrobiopterin + L-Tyrosine + H2O (R01795, EC 1.14.16.1). Catalysed by phenylalanine-4-hydroxylase: PAH (140323788).
* L-Tyrosine => 3-(4-Hydroxyphenyl)pyruvate. L-Tyrosine + H2O + Oxygen <=> 3-(4-Hydroxyphenyl)pyruvate + Ammonia + Hydrogen peroxide (R00729, EC 1.4.3.2). Catalysed by L-amino-acid oxidase: IL4I1.
